N-acetylneuraminate degradation in Salinibacillus kushneri

Class: Amino-sugar metabolism. Proteins placed by automatic annotation (unreviewed entries).

Sub-pathway: D-fructose 6-phosphate from N-acetylneuraminate
Step 5 of 5: glucosamine-6-phosphate deaminase (EC 3.5.99.6). Genes: nagB (SAMN05421676_101304, A0A1H9YUZ8)
  alpha-D-glucosamine 6-phosphate + H2O = beta-D-fructose 6-phosphate + NH4(+) [RHEA:12172]
